A KEGG organism pathway
Organism: Leishmania braziliensis (Eukaryotes > Protists > Euglenozoa > Kinetoplasts)
Projected from a reference pathway through KEGG orthologs, so not all of it need apply to this organism.

[Genes]
- LBRM_01_0360: putative poly(A) export protein [K14298]
- LBRM_02_0420: putative ubiquitin-conjugating enzyme E2 [K10577]
- LBRM_32_0100: putative protein transport protein Sec13 [K14004]
- LBRM_32_2580: conserved hypothetical protein [K14306]
- LBRM_35_7260: putative nuclear pore complex protein (NUP155) [K14312]
- LBRM_30_1240: putative importin alpha [K15042]
- LBRM_20_0470: putative importin beta-1 subunit [K14293]
- LBRM_34_2280: conserved hypothetical protein [K18727]
- LBRM_07_0800: conserved hypothetical protein [K20221]
- LBRM_32_2360: conserved hypothetical protein [K20222]
- LBRM_13_0460: conserved hypothetical protein [K20223]
- LBRM_29_2030: conserved hypothetical protein [K20223]
- LBRM_32_1200: putative exportin 1 [K14290]
- LBRM_30_3430: putative CAS/CSE/importin domain protein [K18423]
- LBRM_02_0120: exportin T (tRNA exportin)-like protein [K14288]
- LBRM_10_1320: conserved hypothetical protein [K18460]
- LBRM_17_0090: elongation factor 1-alpha [K03231]
- LBRM_30_0620: putative nuclear cap binding protein [K12883]
- LBRM_26_0980: conserved hypothetical protein [K07562]
- LBRM_26_0790: conserved hypothetical protein [K12876]
- LBRM_30_3590: putative mago nashi-like protein [K12877]
- LBRM_28_1700: putative DEAD box RNA helicase [K13025; EC 5.6.2.7]
- LBRM_27_1830: conserved hypothetical protein [K14284]
- LBRM_06_1150: putative nuclear transport factor 2 protein(NFT2) [K14285]
- LBRM_21_1700: putative RNA helicase [K12812; EC 5.6.2.7]

The pathway described above: Nucleocytoplasmic transport - Leishmania braziliensis
KEGG pathway lbz03013
Class: Genetic Information Processing > Translation
